# Ubiquinone and other terpenoid-quinone biosynthesis - Pseudoalteromonas shioyasakiensis
KEGG pathway psho00130
Organism: Pseudoalteromonas shioyasakiensis (Prokaryotes > Bacteria > other Gammaproteobacteria > Pseudoalteromonas)
Genes are placed on KEGG's reference pathway by orthology. The organism may not use every step.
Class: Metabolism > Metabolism of cofactors and vitamins

Ubiquinone biosynthesis, prokaryotes, chorismate (+ polyprenyl-PP) => ubiquinol (module M00117, partly present):
Step 1: Chorismate <=> 4-Hydroxybenzoate. 4-Hydroxybenzoate + Pyruvate <=> Chorismate (R01302, EC 4.1.3.40). Catalysed by chorismate lyase: KQ246_11260.
Step 2: 4-Hydroxybenzoate + all-trans-Polyprenyl diphosphate => 4-Hydroxy-3-polyprenylbenzoate. all-trans-Polyprenyl diphosphate + 4-Hydroxybenzoate <=> 4-Hydroxy-3-polyprenylbenzoate + Diphosphate (R05000, EC 2.5.1.39). Catalysed by 4-hydroxybenzoate polyprenyltransferase: ubiA (KQ246_11255).
Step 3: 4-Hydroxy-3-polyprenylbenzoate => 2-Polyprenylphenol. 2-Polyprenylphenol + CO2 <=> 4-Hydroxy-3-polyprenylbenzoate (R04985, EC 4.1.1.98). Catalysed by 4-hydroxy-3-polyprenylbenzoate decarboxylase: ubiD (KQ246_14955); flavin prenyltransferase: KQ246_11190.
Step 4: 2-Polyprenylphenol => 2-Polyprenyl-6-hydroxyphenol. Reaction R08768. No gene is listed for this step.
Step 5: 2-Polyprenyl-6-hydroxyphenol => 2-Polyprenyl-6-methoxyphenol. Reaction R08769. No gene is listed for this step.
Step 6: 2-Polyprenyl-6-methoxyphenol => 2-Methoxy-6-all-trans-polyprenyl-1,4-benzoquinol. 2-Polyprenyl-6-methoxyphenol + Oxygen <=> 2-Methoxy-6-all-trans-polyprenyl-1,4-benzoquinol + H2O (R12658, EC 1.14.13.-). Catalysed by 2-octaprenyl-6-methoxyphenol hydroxylase: ubiH (KQ246_10005).
Step 7: 2-Methoxy-6-all-trans-polyprenyl-1,4-benzoquinol => 5-Methoxy-2-methyl-3-(all-trans-polyprenyl)benzene-1,4-diol. S-Adenosyl-L-methionine + 2-Methoxy-6-all-trans-polyprenyl-1,4-benzoquinol <=> S-Adenosyl-L-homocysteine + 5-Methoxy-2-methyl-3-(all-trans-polyprenyl)benzene-1,4-diol (R09737, EC 2.1.1.201). Catalysed by demethylmenaquinone methyltransferase / 2-methoxy-6-polyprenyl-1,4-benzoquinol methylase: ubiE (KQ246_13560).
Step 8: 5-Methoxy-2-methyl-3-(all-trans-polyprenyl)benzene-1,4-diol => 3-Demethylubiquinol. 5-Methoxy-2-methyl-3-(all-trans-polyprenyl)benzene-1,4-diol + Reduced acceptor + Oxygen <=> 3-Demethylubiquinol + Acceptor + H2O (R12067, EC 1.14.99.60). Catalysed by 3-demethoxyubiquinol 3-hydroxylase: KQ246_07950.
Step 9: 3-Demethylubiquinol => Ubiquinol. Reaction R12657. No gene is listed for this step.

Further reactions:
- 1,4-Dihydroxy-2-naphthoyl-CoA => 1,4-Dihydroxy-2-naphthoate. 1,4-Dihydroxy-2-naphthoyl-CoA + H2O <=> 1,4-Dihydroxy-2-naphthoate + CoA (R07262, EC 3.1.2.28). Catalysed by 1,4-dihydroxy-2-naphthoyl-CoA hydrolase: KQ246_13115.
- Demethylmenaquinol => Menaquinol. Demethylmenaquinol + S-Adenosyl-L-methionine <=> Menaquinol + S-Adenosyl-L-homocysteine (R09736, EC 2.1.1.163). Catalysed by demethylmenaquinone methyltransferase / 2-methoxy-6-polyprenyl-1,4-benzoquinol methylase: ubiE.
- Phylloquinone => Phylloquinol. Phylloquinone + NADH + H+ <=> Phylloquinol + NAD+ (R03816, EC 1.6.5.2). Catalysed by NAD(P)H dehydrogenase (quinone): wrbA (KQ246_03085).
- Links 2-Polyprenyl-3-methyl-6-methoxy-1,4-benzoquinone and 2-Polyprenyl-3-methyl-5-hydroxy-6-methoxy-1,4-benzoquinone. 2-Polyprenyl-3-methyl-6-methoxy-1,4-benzoquinone + Reduced acceptor + Oxygen <=> 2-Polyprenyl-3-methyl-5-hydroxy-6-methoxy-1,4-benzoquinone + Acceptor + H2O (R08775, EC 1.14.13.-). Catalysed by 3-demethoxyubiquinol 3-hydroxylase: KQ246_07950.
- Menaquinone => Menaquinol. Menaquinone + H+ + NADH <=> Menaquinol + NAD+ (R02964, EC 1.6.5.2). Catalysed by NAD(P)H dehydrogenase (quinone): wrbA.
- 3-(4-Hydroxyphenyl)pyruvate => Homogentisate. 3-(4-Hydroxyphenyl)pyruvate + Oxygen <=> Homogentisate + CO2 (R02521, EC 1.13.11.27). Catalysed by 4-hydroxyphenylpyruvate dioxygenase: hppD (KQ246_02735).
- 2-Polyprenyl-6-methoxyphenol + Oxygen <=> 2-Polyprenyl-6-methoxy-1,4-benzoquinone + H2O (R08773, EC 1.14.13.-). Catalysed by 2-octaprenyl-6-methoxyphenol hydroxylase: ubiH.
- 2-Polyprenyl-6-methoxy-1,4-benzoquinone + S-Adenosyl-L-methionine <=> 2-Polyprenyl-3-methyl-6-methoxy-1,4-benzoquinone + S-Adenosyl-L-homocysteine (R08774). Catalysed by demethylmenaquinone methyltransferase / 2-methoxy-6-polyprenyl-1,4-benzoquinol methylase: ubiE.
